Chromatin organisation > nucleosome remodeling > other chromatin remodeling activities > SSO1653-like group
Brassica napus, MapMan bin assignment (PLAZA 5.0)

Identifier: 12.4.8.2
Parent bin: Chromatin organisation > nucleosome remodeling > other chromatin remodeling activities
Child terms with annotated genes: Chromatin organisation > nucleosome remodeling > other chromatin remodeling activities > SSO1653-like group > chromatin remodeling factor (SHPRH) (4); Chromatin organisation > nucleosome remodeling > other chromatin remodeling activities > SSO1653-like group > chromatin remodeling factor (Mot1) (2); Chromatin organisation > nucleosome remodeling > other chromatin remodeling activities > SSO1653-like group > chromatin remodeling factor (ERCC6) (6)

Chromatin organisation > nucleosome remodeling > other chromatin remodeling activities > SSO1653-like group > chromatin remodeling factor (SHPRH) (4):
A04p05370 A04p31150 C04p38060 C04p68550

Chromatin organisation > nucleosome remodeling > other chromatin remodeling activities > SSO1653-like group > chromatin remodeling factor (Mot1) (2):
C08p29510, A09p47280

Chromatin organisation > nucleosome remodeling > other chromatin remodeling activities > SSO1653-like group > chromatin remodeling factor (ERCC6) (6):
A03p58270, A06p30560, A09p68230, C03p62400, C07p56300, C08p52670
